A pathway in Rattus norvegicus.

Interactions:
- Arachidonic acid is converted to PGI2 (catalysed by Mt-co2 (COX2))
- PGI2 is converted to PGI2
- PGI2 stimulates Ptgir [nucleus]
- Ca²⁺ [endoplasmic reticulum] leads to Ca²⁺ channel [endoplasmic reticulum]
- Ca²⁺ [endoplasmic reticulum] leads to IP3R [endoplasmic reticulum]
- Ca²⁺ channel [endoplasmic reticulum] leads to Ca²⁺
- Ca²⁺ stimulates Mt-co2 (COX2)
- Ca²⁺ stimulates Nos3
- Ca²⁺ stimulates EDHF
- K⁺ channel [nucleus] is converted to K⁺ [nucleus]
- K⁺ [nucleus] inhibits Ca²⁺ channel [nucleus]
- Ca²⁺ channel [nucleus] leads to Ca²⁺ [endoplasmic reticulum]
- Ca²⁺ [endoplasmic reticulum] leads to PMCA [nucleus]
- Ca²⁺ [endoplasmic reticulum] leads to Atp2a2 [endoplasmic reticulum]
- PMCA [nucleus] leads to Ca²⁺ [nucleus]
- Atp2a2 [endoplasmic reticulum] leads to Ca²⁺ [endoplasmic reticulum]
- IP3R [endoplasmic reticulum] binds Ca²⁺ [endoplasmic reticulum]
- IP3R [endoplasmic reticulum] leads to Ca²⁺
- Ca²⁺ is converted to Ca²⁺ channel
- Ca²⁺ channel is converted to Ca²⁺
- L-Arginine cleaves NO (catalysed by Nos3; this step cleaves Citrulline)
- NO leads to NO
- NO leads to NO [nucleus]
- NO [nucleus] leads to NO [nucleus]
- NO [nucleus] stimulates sGC [nucleus]
- GgQ (Gng13) stimulates Plcb1
- Plcb1 catalyses PIP2
- PIP2 cleaves IP3
- PIP2 cleaves DAG
- IP3 binds IP3R [endoplasmic reticulum]
- DAG stimulates Prkca
- Prkca stimulates Ca²⁺ channel
- K⁺ is converted to K⁺ channel [nucleus]
- Gna15 [nucleus] stimulates Plcb1 [nucleus]
- PIP2 [nucleus] cleaves DAG [nucleus]
- PIP2 [nucleus] cleaves IP3 [nucleus] (catalysed by Plcb1 [nucleus])
- DAG [nucleus] stimulates Prkca [nucleus]
- Prkca [nucleus] stimulates Raf1 [nucleus]
- Prkca [nucleus] inhibits Cnn1 [nucleus] (Inhibition by phosphorylation)
- Raf1 [nucleus] stimulates Map2k1 [nucleus]
- Map2k1 [nucleus] stimulates Mapk1 [nucleus]
- Mapk1 [nucleus] inhibits Cad [nucleus] (Inhibition by phosphorylation)
- IP3 [nucleus] binds IP3R [endoplasmic reticulum]
- (Gnas, Gnb5, GgS (Gng13)) stimulates Adcy10 [nucleus]
- ATP [nucleus] is converted to cAMP [nucleus] (catalysed by Adcy10 [nucleus])
- cAMP [nucleus] stimulates Riiad1 [nucleus]
- Riiad1 [nucleus] inhibits Mylk [nucleus] (inhibition by phosphorylation and thereby preventing association with CaM)
- Mylk [nucleus] stimulates Myl1 [nucleus] (stimulation by phosphorylation)
- Calm1 [nucleus] stimulates Mylk [nucleus] (also taking part, side not shown in the drawing: Ca²⁺ [endoplasmic reticulum])
- GTP [nucleus] is converted to cGMP [nucleus] (catalysed by sGC [nucleus])
- cGMP [nucleus] stimulates PMCA [nucleus]
- cGMP [nucleus] stimulates Atp2a2 [endoplasmic reticulum]
- cGMP [nucleus] inhibits Ca²⁺ channel [nucleus]
- (Gnai1, Gnb5, GgI (Gng13)) inhibits Adcy10 [nucleus]
- Gnas [nucleus] stimulates Adcy10 [nucleus]
- Ca²⁺ is converted to Ca²⁺ channel [nucleus]
- Calca stimulates Calcrl [nucleus]
- K⁺ leads to K⁺ (this step stimulates vesicle; dashed line)
- K⁺ leads to K⁺ (dashed line)
- Npy stimulates Npy1r [nucleus]
- Pre-pro ET1 RNA [nucleus] leads to Pre-pro ET1
- Pre-pro ET1 cleaves Big ET1 (catalysed by Furin-like protease)
- Big ET1 cleaves Edn1 (catalysed by Ece1)
- Edn1 leads to Edn1
- Edn1 stimulates Ednrb
- Edn1 stimulates Ednrb [nucleus]
- Edn1 stimulates Ednra [nucleus]

Also drawn, without a connecting line: Adra1a [nucleus]; Adrb1 [nucleus]; Ramp1 [nucleus]; K⁺; Calca [vesicle]; Npy [vesicle]

Genes and proteins (32): Ramp1, Npy1r, Calca, Atp2a2, Riiad1, Adcy10, COX2, Adra1a, Npy, Calcrl, Ptgir, Nos3, Edn1, Ece1, Cnn1, Prkca, Gna15, Myl1, Map2k1, Ednra, Mylk, Mapk1, Ednrb, Raf1, Plcb1, Cad, Calm1, Gnb5, Gng13, Gnas, Adrb1, Gnai1

Metabolites: GTP (HMDB0001440), L-Arginine (HMDB0000517), K⁺ (HMDB0000586), cGMP (HMDB0001314), NO (HMDB0003378), ATP (HMDB0001532), cAMP (HMDB0000058), Citrulline (HMDB0000904), Arachidonic acid (HMDB0001043), PGI2 (Wikidata Q412050), IP3 (HMDB0001059), DAG (HMDB0007008), Ca²⁺ (HMDB0000464), PIP2 (HMDB0010032)

Pathway name: Endothelin pathways
Rattus norvegicus pathway, WikiPathways WP2197
This pathway was inferred from Homo sapiens pathway WP2197.gpml (WP2197_r140176) with a 81.0% conversion rate.
Classified as: G protein mediated signaling pathway via Galphaq family; benign essential hypertension; smooth muscle cell; G protein mediated signaling pathway via Galphai family; hypertension; G protein mediated signaling pathway via Galphas family; calcium/calmodulin dependent signaling pathway; Ras superfamily mediated signaling pathway; blood vessel endothelial cell; endothelin signaling pathway

Endothelin-1 is a bicyclic 21 amino acid peptide, produced primarily in the endothelium. It is a potent stimulus of long-lasting and persistent vasoconstriction. It also has a role as a stimulus of inflammation, oxidative stress and cellular proliferation.

Proteins on this pathway have targeted assays available via the CPTAC Assay Portal

Diagram labels: Endothelial cell; Cellular growth and survival; Vasocontriction; Smooth muscle cell; Sensory motor nerve; Sympathic nerve
Notes on components:
- Adcy10: adenylate cyclase
- Ptgir: Prostaglandin I2 Receptor
- Cnn1: Calponin; tonically inhibits the ATPase activity of myosin in smooth muscle
- Myl1: myosine light chain
- Cad: Calmodulin binding protein; tonically inhibits the ATPase activity of myosin in smoothe muscle; mediating factor for Ca²⁺ dependent inhibition of smooth muscle contraction